Ubiquinone biosynthesis in Rhodovulum euryhalinum

Class: Cofactor biosynthesis. Proteins placed by automatic annotation (unreviewed entries).

Member: 4-hydroxybenzoate polyprenyltransferase (EC 2.5.1.39). Genes: ubiA (EV655_106189, A0A4R2KLW9)
  all-trans-octaprenyl diphosphate + 4-hydroxybenzoate = 4-hydroxy-3-(all-trans-octaprenyl)benzoate + diphosphate [RHEA:27782]
Member: 2-methoxy-6-polyprenyl-1,4-benzoquinol methylase (EC 2.1.1.201); demethylmenaquinone methyltransferase (EC 2.1.1.163). Genes: ubiE (EV655_102302, A0A4R2KLX3)
  a 2-methoxy-6-(all-trans-polyprenyl)benzene-1,4-diol + S-adenosyl-L-methionine = a 5-methoxy-2-methyl-3-(all-trans-polyprenyl)benzene-1,4-diol + S-adenosyl-L-homocysteine + H(+) [RHEA:28286]
  a 2-demethylmenaquinol + S-adenosyl-L-methionine = a menaquinol + S-adenosyl-L-homocysteine + H(+) [RHEA:42640]
Member: 3-demethylubiquinol 3-O-methyltransferase (EC 2.1.1.64); 2-polyprenyl-6-hydroxyphenol methylase (EC 2.1.1.222). Genes: ubiG (EV655_102234, A0A4R2KR90)
  a 3-demethylubiquinol + S-adenosyl-L-methionine = a ubiquinol + S-adenosyl-L-homocysteine + H(+) [RHEA:44380]
  a 3-(all-trans-polyprenyl)benzene-1,2-diol + S-adenosyl-L-methionine = a 2-methoxy-6-(all-trans-polyprenyl)phenol + S-adenosyl-L-homocysteine + H(+) [RHEA:31411]
Other members. Genes: ubiU (EV655_103102, A0A4R2KH05), ubiV (EV655_103103, A0A4R2KI76), EV655_10385 (A0A4R2KPQ8), EV655_102301 (A0A4R2KRD2), EV655_11482 (A0A4V2S9Z3)
